Two-component system - Myroides odoratimimus
KEGG pathway mod02020
Organism: Myroides odoratimimus (Prokaryotes > Bacteria > Bacteroidota > Myroides)
Genes are placed on KEGG's reference pathway by orthology. The organism may not use every step.
Class: Environmental Information Processing > Signal transduction

Interactions and regulation (reference wiring, genes placed by orthology):
- Key: -> activation, -| inhibition, => induced expression, =| repressed expression, --- binding, -+- dissociation, ..> indirect effect, -/- lost interaction, ... state change.
- Orthophosphate is linked to AS202_02140 [phoR]/AS202_04220 [phoR]/AS202_13440 [phoR] (relation type not given)
- AS202_02140 [phoR]/AS202_04220 [phoR]/AS202_13440 [phoR] -> AS202_04225 [phoB1] (phosphorylation)
- AS202_04225 [phoB1] => AS202_13780 [ALP]; AS202_06235 [phoD]

Genes:
- AS202_02140: histidine kinase [K07636; EC 2.7.13.3]
- AS202_04220: histidine kinase [K07636; EC 2.7.13.3]
- AS202_13440: histidine kinase [K07636; EC 2.7.13.3]
- AS202_04225: ArsR family transcriptional regulator [K07658]
- AS202_13780: alkaline phosphatase [K01077; EC 3.1.3.1]
- AS202_06235: alkaline phosphatase [K01113; EC 3.1.3.1]
- AS202_14830: phosphate ABC transporter substrate-binding protein [K02040]
- AS202_02145: two-component system response regulator [K07659]
- AS202_18780: cation transporter [K07798]
- AS202_18790: cation transporter [K07787]
- AS202_14345: cytochrome oxidase assembly protein [K02259; EC 1.17.99.9]
- AS202_15905: chromosomal replication initiation protein [K02313]
- AS202_09090: hypothetical protein [K19611]
- AS202_03925: histidine kinase [K13532; EC 2.7.13.3]
- AS202_12225: hypothetical protein [K07786]
- AS202_14075: glutamine synthetase [K01915; EC 6.3.1.2]
- AS202_11355: two-component system response regulator [K07713]
- AS202_00670: acetyl-CoA acetyltransferase [K00626; EC 2.3.1.9]
- AS202_08070: RNA polymerase sigma-54 factor [K03092]
- AS202_14220: hypothetical protein [K10914]
- AS202_00550: glutaminase A [K01425; EC 3.5.1.2]
- AS202_04315: cytochrome C552 [K08738]
- AS202_09610: cytochrome C [K08738]
- AS202_09530: cytochrome C oxidase Cbb3 [K15862; EC 7.1.1.9]
- AS202_09535: cytochrome C oxidase subunit IV [K00407]
- AS202_09540: cytochrome C oxidase subunit III [K00406]
- AS202_08280: transporter [K12340]
- AS202_04130: transporter [K12340]
- AS202_15095: transporter [K12340]
- AS202_12235: transporter [K12340]
- AS202_07910: transporter [K12340]
- AS202_12820: transporter [K12340]
- AS202_08440: transporter [K12340]
- AS202_18835: hypothetical protein [K12340]
- AS202_01430: sugar transporter [K01991]
- AS202_15900: protein-tyrosine-phosphatase [K25307; EC 3.1.3.48]
- AS202_01435: tyrosine protein kinase [K16692; EC 2.7.10.3]
- AS202_18645: UDP-N-acetyl glucosamine 2-epimerase [K01791; EC 5.1.3.14]
- AS202_18040: RNA polymerase subunit sigma-70 [K23514]
- AS202_18035: hypothetical protein [K07165]
- AS202_18050: hypothetical protein [K07165]
- AS202_18850: hypothetical protein [K07165]
